Phenylacetate degradation in Actinopolyspora alba

Class: Aromatic compound metabolism. Proteins placed by automatic annotation (unreviewed entries).

Member: phenylacetate--CoA ligase (EC 6.2.1.30). Genes: SAMN04487819_105319 (A0A1I1WPZ4)
  2-phenylacetate + ATP + CoA = phenylacetyl-CoA + AMP + diphosphate [RHEA:20956]
